Ectoine biosynthesis in Leucobacter denitrificans

Class: Amine and polyamine biosynthesis. Proteins placed by automatic annotation (unreviewed entries).

Sub-pathway: L-ectoine from L-aspartate 4-semialdehyde
Step 1 of 3: diaminobutyrate--2-oxoglutarate transaminase (EC 2.6.1.76). Genes: ectB (H9L06_05160, A0A7G9S760)
  L-2,4-diaminobutanoate + 2-oxoglutarate = L-aspartate 4-semialdehyde + L-glutamate [RHEA:11160]
